Organism: Sphingobacterium siyangense. Proteins placed by automatic annotation (unreviewed entries).

Member: 6-carboxytetrahydropterin synthase (EC 4.1.2.50). Genes: BCY89_14075 (A0A420FH96)
  7,8-dihydroneopterin 3'-triphosphate + H2O = 6-carboxy-5,6,7,8-tetrahydropterin + triphosphate + acetaldehyde + 2 H(+) [RHEA:27966]
Member: 7-carboxy-7-deazaguanine synthase (EC 4.3.99.3). Genes: queE (BCY89_02135, A0A420GAT0)
  6-carboxy-5,6,7,8-tetrahydropterin + H(+) = 7-carboxy-7-carbaguanine + NH4(+) [RHEA:27974]

Pathway: 7-cyano-7-deazaguanine biosynthesis (purine metabolism) in Sphingobacterium siyangense.
